L-proline degradation into L-glutamate in Paenibacillus cellulosilyticus

Class: Amino-acid degradation. Proteins placed by automatic annotation (unreviewed entries).

Sub-pathway: L-glutamate from L-proline
Step 1 of 2: proline dehydrogenase (EC 1.5.5.2). Genes: DFQ01_103252 (A0A2V2Z175)
  L-proline + a quinone = (S)-1-pyrroline-5-carboxylate + a quinol + H(+) [RHEA:23784]
